Carnitine biosynthesis in Illadopsis cleaveri

Class: Amine and polyamine biosynthesis. Proteins placed by automatic annotation (unreviewed entries).

Member: trimethyllysine dioxygenase (EC 1.14.11.8). Genes: Tmlhe (ILLCLE_R03811, A0A7L1BNU5)
  N(6),N(6),N(6)-trimethyl-L-lysine + 2-oxoglutarate + O2 = (3S)-3-hydroxy-N(6),N(6),N(6)-trimethyl-L-lysine + succinate + CO2 [RHEA:14181]
Member: gamma-butyrobetaine dioxygenase (EC 1.14.11.1). Genes: Bbox1 (ILLCLE_R02703, A0A7L1BXK9)
  4-(trimethylamino)butanoate + 2-oxoglutarate + O2 = carnitine + succinate + CO2 [RHEA:24028]
